triacylglycerol degradation

Organism: Corchorus capsularis
Source: CcapsularisCyc enzyme list, placed on PMN pathways by enzyme name (computationally predicted pathway/genome database)

Identifier: LIPAS-PWY
Synonyms: triacylglyceride degradation; triacylglycerol hydrolysis; lipolysis
Pathway class: Fatty Acid and Lipid Degradation
Linked pathways: a 1-monoglyceride -> monoacylglycerol metabolism; a triglyceride -> diacylglycerol and triacylglycerol biosynthesis
Evidence in the reference record: computational

Summary (from the reference record of this pathway):
Triacylglycerol (TAG) degradation is critical to many plants for which lipids rather than carbohydrates are the major seed storage reserves. The breakdown of the seed storage lipid provides carbon skeletons and energy that can drive postgerminative plant growth before the plant root system and photosynthetic capacity are fully established. TAG degradation occurs in the seed oil body where TAG is deposited and stored. The liberated free fatty acids are transported to glyoxysomes where they are converted to acetyl-CoAs via the beta oxidation pathway (fatty acid β-oxidation II (peroxisome)). The acetyl-CoAs are eventually converted to carbohydrates via glyoxylate cycle (superpathway of glyoxylate cycle and fatty acid degradation). It is generally thought that the hydrolytic attack of TAG primarily occurs at the sn-1 or sn-3 positions but not the sn-2 position. Sn-2 monoacylglycerols are naturally racemized to sn-1 monoacylglycerols to be completely hydrolyzed by monoacylglycerol lipases (pg255 in). Despite the importance of the pathway for plants, there is still not much known about the plant enzymes and genes of the pathway, especially di- and mono-acylglycerol lipases. To date, only an Arabidopsis triacylglycerol lipase has been biochemically and genetically proven to play a role in the breakdown of seed storage TAG during seed germination.

Reaction steps:
1. a triacyl-sn-glycerol + H2O => a 1,2-diacyl-sn-glycerol + a fatty acid + H+ (EC 3.1.1.34, 3.1.1.3; TRIACYLGLYCEROL-LIPASE-RXN)
   enzyme: TGL1, encoded by CCACVL1_06248, CCACVL1_11662, CCACVL1_11663, CCACVL1_10754, CCACVL1_04592, CCACVL1_04415, CCACVL1_29777, CCACVL1_05390, CCACVL1_18571, CCACVL1_18572, CCACVL1_18026, CCACVL1_08238, CCACVL1_11334, CCACVL1_10750, CCACVL1_10751, CCACVL1_11377, CCACVL1_11379, CCACVL1_20107, CCACVL1_06949, CCACVL1_08570, CCACVL1_31041, CCACVL1_13430, CCACVL1_27613, CCACVL1_27009, CCACVL1_15755, CCACVL1_15756, CCACVL1_26375, CCACVL1_26376, CCACVL1_26378, CCACVL1_07381, CCACVL1_19160, CCACVL1_24452, CCACVL1_12129, CCACVL1_14581, CCACVL1_18852, CCACVL1_10268, CCACVL1_11058, CCACVL1_18401, CCACVL1_15791, CCACVL1_12256, CCACVL1_15786, CCACVL1_15787, CCACVL1_15788, CCACVL1_03475, CCACVL1_03476, CCACVL1_29122, CCACVL1_29177, CCACVL1_14014, CCACVL1_05296, CCACVL1_18088, CCACVL1_27346, CCACVL1_05683, CCACVL1_18946, CCACVL1_05171, CCACVL1_04542, CCACVL1_04543, CCACVL1_09094, CCACVL1_31050, CCACVL1_06094, CCACVL1_27350, CCACVL1_13301, CCACVL1_02684, CCACVL1_24758, CCACVL1_17036, CCACVL1_00503, CCACVL1_00504, CCACVL1_26285, CCACVL1_13226, CCACVL1_14501, CCACVL1_14421, CCACVL1_29172, CCACVL1_05317, CCACVL1_05318, CCACVL1_27048, CCACVL1_08556, CCACVL1_18737, CCACVL1_25514, CCACVL1_09369
   enzyme: TriacylGlycerol Lipase, encoded by CCACVL1_12058
2. a 1,2-diacyl-sn-glycerol + H2O => a 2-acylglycerol + a fatty acid + H+ (EC 3.1.1.116, 3.1.1.79, 3.1.1.34; RXN-1602)
   no enzyme is linked to this step in the database
3. a 2-acylglycerol + H2O => glycerol + a fatty acid + H+ (EC 3.1.1.23, 3.1.1.79; RXN-7952)
   enzyme: 2-monoacylglycerol acylhydrolase, encoded by CCACVL1_04148, CCACVL1_04514, CCACVL1_04515, CCACVL1_15789, CCACVL1_15791, CCACVL1_15793, CCACVL1_15794, CCACVL1_15785, CCACVL1_15787, CCACVL1_09320, CCACVL1_05037, CCACVL1_27424

Genes (89): CCACVL1_06248, CCACVL1_11662, CCACVL1_11663, CCACVL1_10754, CCACVL1_04592, CCACVL1_04415, CCACVL1_29777, CCACVL1_05390, CCACVL1_18571, CCACVL1_18572, CCACVL1_18026, CCACVL1_08238, CCACVL1_11334, CCACVL1_10750, CCACVL1_10751, CCACVL1_11377, CCACVL1_11379, CCACVL1_20107, CCACVL1_06949, CCACVL1_08570, CCACVL1_31041, CCACVL1_13430, CCACVL1_27613, CCACVL1_27009, CCACVL1_15755, CCACVL1_15756, CCACVL1_26375, CCACVL1_26376, CCACVL1_26378, CCACVL1_07381, CCACVL1_19160, CCACVL1_24452, CCACVL1_12129, CCACVL1_14581, CCACVL1_18852, CCACVL1_10268, CCACVL1_11058, CCACVL1_18401, CCACVL1_15791, CCACVL1_12256, CCACVL1_15786, CCACVL1_15787, CCACVL1_15788, CCACVL1_03475, CCACVL1_03476, CCACVL1_12058, CCACVL1_29122, CCACVL1_29177, CCACVL1_14014, CCACVL1_05296, CCACVL1_18088, CCACVL1_27346, CCACVL1_05683, CCACVL1_18946, CCACVL1_05171, CCACVL1_04542, CCACVL1_04543, CCACVL1_09094, CCACVL1_31050, CCACVL1_06094, CCACVL1_27350, CCACVL1_13301, CCACVL1_02684, CCACVL1_24758, CCACVL1_17036, CCACVL1_00503, CCACVL1_00504, CCACVL1_26285, CCACVL1_13226, CCACVL1_14501, CCACVL1_14421, CCACVL1_29172, CCACVL1_05317, CCACVL1_05318, CCACVL1_27048, CCACVL1_08556, CCACVL1_18737, CCACVL1_25514, CCACVL1_09369, CCACVL1_04148, CCACVL1_04514, CCACVL1_04515, CCACVL1_15789, CCACVL1_15793, CCACVL1_15794, CCACVL1_15785, CCACVL1_09320, CCACVL1_05037, CCACVL1_27424
